L-tryptophan degradation via kynurenine pathway in Halomonas halmophila

Class: Amino-acid degradation. Proteins placed by automatic annotation (unreviewed entries).

Sub-pathway: L-kynurenine from L-tryptophan
Step 1 of 2: tryptophan 2,3-dioxygenase (EC 1.13.11.11). Genes: kynA (HHA01_13290, A0A4Y4EWP4)
  L-tryptophan + O2 = N-formyl-L-kynurenine [RHEA:24536]
